AGORA2 Achromobacter insuavis AXX A: Glycolysis/gluconeogenesis
Organism: Achromobacter insuavis AXX A
24 reactions and 48 genes.

1. alcohol dehydrogenase (ethanol), EC 1.1.1.1, 1.1.1.71
   Ethanol + NAD+ <=> Acetaldehyde + H+ + NADH  (cytosol)
   Genes: Achromobacter_insuavis_AXX_A__.RAST.CDS.4922 or Achromobacter_insuavis_AXX_A__.RAST.CDS.83 or Achromobacter_insuavis_AXX_A__.RAST.CDS.1162 or Achromobacter_insuavis_AXX_A__.RAST.CDS.3108 or Achromobacter_insuavis_AXX_A__.RAST.CDS.724 or Achromobacter_insuavis_AXX_A__.RAST.CDS.6150 or Achromobacter_insuavis_AXX_A__.RAST.CDS.2068
   Rhea 25293; KEGG R00754; MetaNetX MNXR95725

2. Aldehyde Dehydrogenase (Acetaldehyde, NAD), EC 1.2.1.3, 1.2.1.5
   Acetaldehyde + H2O + NAD+ => Acetate + 2 H+ + NADH  (cytosol)
   Genes: Achromobacter_insuavis_AXX_A__.RAST.CDS.2069 or Achromobacter_insuavis_AXX_A__.RAST.CDS.1487 or Achromobacter_insuavis_AXX_A__.RAST.CDS.4119 or Achromobacter_insuavis_AXX_A__.RAST.CDS.2498 or Achromobacter_insuavis_AXX_A__.RAST.CDS.1246 or Achromobacter_insuavis_AXX_A__.RAST.CDS.5140 or Achromobacter_insuavis_AXX_A__.RAST.CDS.4403
   Rhea 25297; KEGG R00710; MetaNetX MNXR95749

3. Acetyl Coenzyme A Synthetase, EC 6.2.1.1
   Acetate + ATP + CoA => Acetyl-CoA + AMP + Diphosphate  (cytosol)
   Genes: Achromobacter_insuavis_AXX_A__.RAST.CDS.4248 or Achromobacter_insuavis_AXX_A__.RAST.CDS.3553 or Achromobacter_insuavis_AXX_A__.RAST.CDS.3584
   Rhea 23179; KEGG R00235; MetaNetX MNXR95413

4. pyruvate dehydrogenase (dihydrolipoamide) reversible, EC 2.3.1.12
   S-Acetyldihydrolipoamide + CoA <=> Acetyl-CoA + dihydrolipoamide  (cytosol)
   Genes: Achromobacter_insuavis_AXX_A__.RAST.CDS.1582
   MetaNetX MNXR55828

5. pyruvate dehydrogenase (dihydrolipoamide dehydrogenase), EC 1.8.1.4
   dihydrolipoamide + NAD+ => H+ + lipoamide + NADH  (cytosol)
   Genes: Achromobacter_insuavis_AXX_A__.RAST.CDS.4420 or Achromobacter_insuavis_AXX_A__.RAST.CDS.4798 or Achromobacter_insuavis_AXX_A__.RAST.CDS.3617 or (Achromobacter_insuavis_AXX_A__.RAST.CDS.1583 or Achromobacter_insuavis_AXX_A__.RAST.CDS.4472)
   MetaNetX MNXR55548

6. Enolase, EC 4.2.1.11
   D-Glycerate 2-phosphate <=> H2O + Phosphoenolpyruvate  (cytosol)
   Genes: 1003200.3.3509_3.peg or 1003200.3.5401_3.peg
   Rhea 10167; KEGG R00658; MetaNetX MNXR97932

7. Pyruvate Kinase, EC 2.7.1.40
   ADP + H+ + Phosphoenolpyruvate => ATP + Pyruvate  (cytosol)
   Genes: 1003200.3.2990_36.peg
   Rhea 18160; KEGG R00200; MetaNetX MNXR103371

8. L-Lactate Dehydrogenase, EC 1.1.1.27
   L-lactate + NAD+ <=> H+ + NADH + Pyruvate  (cytosol)
   Genes: Achromobacter_insuavis_AXX_A__.RAST.CDS.5100 or Achromobacter_insuavis_AXX_A__.RAST.CDS.5754 or Achromobacter_insuavis_AXX_A__.RAST.CDS.2134 or Achromobacter_insuavis_AXX_A__.RAST.CDS.3105 or Achromobacter_insuavis_AXX_A__.RAST.CDS.4929
   Rhea 23447; KEGG R00703; MetaNetX MNXR101040

9. phosphoenolpyruvate synthase, EC 2.7.9.2
   ATP + H2O + Pyruvate => AMP + 2 H+ + Phosphoenolpyruvate + phosphate  (cytosol)
   Genes: Achromobacter_insuavis_AXX_A__.RAST.CDS.4585
   MetaNetX MNXR4414

10. Hexokinase (D-Glucose:ATP), EC 2.7.1.1, 2.7.1.2
   ATP + D-glucose => ADP + D-Glucose 6-phosphate + H+  (cytosol)
   Rhea 17828; KEGG R00299; MetaNetX MNXR100612

11. alpha-D-Glucose 6-phosphate ketol-isomerase, EC 5.3.1.9
   D-Glucose 6-phosphate <=> beta-D-glucose 6-phosphate  (cytosol)
   Genes: Achromobacter_insuavis_AXX_A__.RAST.CDS.93 or Achromobacter_insuavis_AXX_A__.RAST.CDS.232 or Achromobacter_insuavis_AXX_A__.RAST.CDS.1341
   MetaNetX MNXR69084

12. beta-D-Glucose 6-phosphate ketol-isomerase, EC 5.3.1.9
   beta-D-glucose 6-phosphate <=> D-Fructose 6-phosphate  (cytosol)
   Genes: Achromobacter_insuavis_AXX_A__.RAST.CDS.1341 or Achromobacter_insuavis_AXX_A__.RAST.CDS.232 or Achromobacter_insuavis_AXX_A__.RAST.CDS.93
   MetaNetX MNXR82946

13. Phosphofructokinase, EC 2.7.1.11
   ATP + D-Fructose 6-phosphate => ADP + D-Fructose 1,6-bisphosphate + H+  (cytosol)
   MetaNetX MNXR102507

14. Fructose-Bisphosphate Aldolase, EC 4.1.2.13
   D-Fructose 1,6-bisphosphate <=> Dihydroxyacetone phosphate + Glyceraldehyde 3-phosphate  (cytosol)
   Genes: 1003200.3.733_5.peg
   Rhea 14732; KEGG R01068; MetaNetX MNXR99459

15. Triose-Phosphate Isomerase, EC 5.3.1.1
   Dihydroxyacetone phosphate <=> Glyceraldehyde 3-phosphate  (cytosol)
   Genes: 1003200.3.3272_45.peg
   KEGG R01015; MetaNetX MNXR104918

16. Glyceraldehyde-3-Phosphate Dehydrogenase, EC 1.2.1.12, 1.2.1.59
   Glyceraldehyde 3-phosphate + NAD+ + phosphate <=> 3-Phospho-D-glyceroyl phosphate + H+ + NADH  (cytosol)
   Genes: 1003200.3.783_11.peg
   Rhea 10303; KEGG R01061; MetaNetX MNXR100040

17. Acylphosphatase, EC 3.6.1.7
   3-Phospho-D-glyceroyl phosphate + H2O => 3-Phospho-D-glycerate + H+ + phosphate  (cytosol)
   Genes: Achromobacter_insuavis_AXX_A__.RAST.CDS.2132
   KEGG R01515; MetaNetX MNXR95410

18. Phosphoglycerate Kinase, EC 2.7.2.3
   3-Phospho-D-glycerate + ATP <=> 3-Phospho-D-glyceroyl phosphate + ADP  (cytosol)
   Genes: 1003200.3.782_30.peg
   Rhea 14804; KEGG R01512; MetaNetX MNXR102538

19. Phosphoglycerate Mutase, EC 5.4.2.1, 5.4.2.11, 5.4.2.12
   D-Glycerate 2-phosphate <=> 3-Phospho-D-glycerate  (cytosol)
   Genes: 1003200.3.1653_33.peg
   Rhea 15904; KEGG R01518; MetaNetX MNXR102547

20. Fructose-Bisphosphatase, EC 3.1.3.11
   D-Fructose 1,6-bisphosphate + H2O => D-Fructose 6-phosphate + phosphate  (cytosol)
   Genes: 1003200.3.3762_8.peg
   MetaNetX MNXR99465

21. Glucose-6-Phosphate Isomerase, EC 5.3.1.9
   D-Glucose 6-phosphate <=> D-Fructose 6-phosphate  (cytosol)
   Genes: 1003200.3.1310_27.peg or 1003200.3.219_27.peg or 1003200.3.88_27.peg
   MetaNetX MNXR102535

22. Phosphoglucomutase, EC 5.4.2.2, 5.4.2.5, 5.4.2.8
   D-Glucose 1-phosphate <=> D-Glucose 6-phosphate  (cytosol)
   Genes: Achromobacter_insuavis_AXX_A__.RAST.CDS.1340 or Achromobacter_insuavis_AXX_A__.RAST.CDS.233
   KEGG R08639; MetaNetX MNXR102548

23. Phosphoenolpyruvate Carboxykinase (GTP), EC 4.1.1.32
   GTP + Oxaloacetate => CO2 + GDP + Phosphoenolpyruvate  (cytosol)
   Genes: 1003200.3.4168_21.peg
   MetaNetX MNXR69652

24. D-Glyceraldehyde:NAD+ Oxidoreductase Ec:1.2.1.3
   D-Glyceraldehyde + H2O + NAD+ <=> D-glycerate + 2 H+ + NADH  (cytosol)
   Genes: Achromobacter_insuavis_AXX_A__.RAST.CDS.5140 or Achromobacter_insuavis_AXX_A__.RAST.CDS.4403 or Achromobacter_insuavis_AXX_A__.RAST.CDS.2069 or Achromobacter_insuavis_AXX_A__.RAST.CDS.1487 or Achromobacter_insuavis_AXX_A__.RAST.CDS.4119 or Achromobacter_insuavis_AXX_A__.RAST.CDS.2498 or Achromobacter_insuavis_AXX_A__.RAST.CDS.1246
   MetaNetX MNXR2740

Genes: Achromobacter_insuavis_AXX_A__.RAST.CDS.4248, Achromobacter_insuavis_AXX_A__.RAST.CDS.3553, Achromobacter_insuavis_AXX_A__.RAST.CDS.3584, Achromobacter_insuavis_AXX_A__.RAST.CDS.2132, Achromobacter_insuavis_AXX_A__.RAST.CDS.4922, Achromobacter_insuavis_AXX_A__.RAST.CDS.83, Achromobacter_insuavis_AXX_A__.RAST.CDS.1162, Achromobacter_insuavis_AXX_A__.RAST.CDS.3108, Achromobacter_insuavis_AXX_A__.RAST.CDS.724, Achromobacter_insuavis_AXX_A__.RAST.CDS.6150, Achromobacter_insuavis_AXX_A__.RAST.CDS.2068, Achromobacter_insuavis_AXX_A__.RAST.CDS.2069, Achromobacter_insuavis_AXX_A__.RAST.CDS.1487, Achromobacter_insuavis_AXX_A__.RAST.CDS.4119, Achromobacter_insuavis_AXX_A__.RAST.CDS.2498, Achromobacter_insuavis_AXX_A__.RAST.CDS.1246, Achromobacter_insuavis_AXX_A__.RAST.CDS.5140, Achromobacter_insuavis_AXX_A__.RAST.CDS.4403, 1003200.3.3509_3.peg, 1003200.3.5401_3.peg, 1003200.3.733_5.peg, 1003200.3.3762_8.peg, Achromobacter_insuavis_AXX_A__.RAST.CDS.93, Achromobacter_insuavis_AXX_A__.RAST.CDS.232, Achromobacter_insuavis_AXX_A__.RAST.CDS.1341, 1003200.3.783_11.peg, Achromobacter_insuavis_AXX_A__.RAST.CDS.5100, Achromobacter_insuavis_AXX_A__.RAST.CDS.5754, Achromobacter_insuavis_AXX_A__.RAST.CDS.2134, Achromobacter_insuavis_AXX_A__.RAST.CDS.3105, Achromobacter_insuavis_AXX_A__.RAST.CDS.4929, Achromobacter_insuavis_AXX_A__.RAST.CDS.1582, Achromobacter_insuavis_AXX_A__.RAST.CDS.4420, Achromobacter_insuavis_AXX_A__.RAST.CDS.4798, Achromobacter_insuavis_AXX_A__.RAST.CDS.3617, Achromobacter_insuavis_AXX_A__.RAST.CDS.1583, Achromobacter_insuavis_AXX_A__.RAST.CDS.4472, 1003200.3.4168_21.peg, 1003200.3.1310_27.peg, 1003200.3.219_27.peg, 1003200.3.88_27.peg, 1003200.3.782_30.peg, 1003200.3.1653_33.peg, Achromobacter_insuavis_AXX_A__.RAST.CDS.1340, Achromobacter_insuavis_AXX_A__.RAST.CDS.233, Achromobacter_insuavis_AXX_A__.RAST.CDS.4585, 1003200.3.2990_36.peg, 1003200.3.3272_45.peg